A KEGG organism pathway
Organism: Pseudolysobacter antarcticus (Prokaryotes > Bacteria > other Gammaproteobacteria > Pseudolysobacter)
The steps and any description are KEGG's general ones. This genome's genes are matched to them by orthology.
Only part of this genome's gene assignments is listed here.

Genes
  ligA (ELE36_08550): NAD-dependent DNA ligase LigA [K01972; EC 6.5.1.2]
  polA (ELE36_19980): DNA polymerase I [K02335; EC 2.7.7.7]
  ELE36_19965: DNA helicase II [K03657; EC 5.6.2.4]
  uvrA (ELE36_11360): excinuclease ABC subunit A [K03701]
  uvrB (ELE36_05570): excinuclease ABC subunit B [K03702]
  uvrC (ELE36_08790): excinuclease ABC subunit C [K03703]
  ELE36_06845: transcription-repair coupling factor [K03723; EC 5.6.2.4]

Name of this pathway: Nucleotide excision repair - Pseudolysobacter antarcticus
KEGG pathway xbc03420
Class: Genetic Information Processing > Replication and repair
